# Glycerolipid metabolism - Allochromatium tepidum
KEGG pathway atep00561
Organism: Allochromatium tepidum (Prokaryotes > Bacteria > other Gammaproteobacteria > Allochromatium)
The steps and any description are KEGG's general ones. This genome's genes are matched to them by orthology.
Class: Metabolism > Lipid metabolism

## Reactions
1-Acyl-sn-glycerol 3-phosphate => Phosphatidate. Phosphatidate + CoA <=> 1-Acyl-sn-glycerol 3-phosphate + Acyl-CoA (R02241, EC 2.3.1.51). Catalysed by 1-acyl-sn-glycerol-3-phosphate acyltransferase: Atep_27420.
Acyl phosphate + sn-Glycerol 3-phosphate => 1-Acyl-sn-glycerol 3-phosphate. Acyl phosphate + sn-Glycerol 3-phosphate <=> 1-Acyl-sn-glycerol 3-phosphate + Orthophosphate (R12241, EC 2.3.1.275). Catalysed by acyl phosphate:glycerol-3-phosphate acyltransferase: plsY (Atep_17310).
1,2-Diacyl-sn-glycerol => Phosphatidate. ATP + 1,2-Diacyl-sn-glycerol <=> ADP + Phosphatidate (R02240, EC 2.7.1.107). Catalysed by diacylglycerol kinase (ATP): Atep_10430.
1,2-Diacyl-sn-glycerol => 1,2-Diacyl-3-alpha-D-glucosyl-sn-glycerol. UDP-glucose + 1,2-Diacyl-sn-glycerol <=> UDP + 1,2-Diacyl-3-alpha-D-glucosyl-sn-glycerol (R10850, EC 2.4.1.337). Catalysed by 1,2-diacylglycerol 3-alpha-glucosyltransferase: Atep_06630.
D-Glycerate => 2-Phospho-D-glycerate. D-Glycerate + ATP <=> 2-Phospho-D-glycerate + ADP (R08572, EC 2.7.1.165). Catalysed by glycerate 2-kinase: Atep_11690.
Acyl-[acyl-carrier protein] => Acyl phosphate. Acyl-[acyl-carrier protein] + Orthophosphate <=> Acyl phosphate + Acyl-carrier protein (R12240, EC 2.3.1.274). Catalysed by phosphate acyltransferase: plsX (Atep_21700).
